One subsystem of phaeogem Chordaria linearis, a genome-scale metabolic model of Chordaria linearis: 3 reactions and 17 genes.

1. acyl-CoA oxidase (octadecanoyl-CoA), peroxisomal
   a 2,3,4-saturated fatty acyl CoA + dioxygen => a (2E)-2-enoyl-CoA + hydrogen peroxide  (cytosol)
   Genes: (C_linearis_contig4_9946_1) or (C_linearis_contig4_9938_1) or (C_linearis_contig21_5360_1)

2. enoyl-CoA hydratase
   a (2E)-2-enoyl-CoA + H2O => a 2,3,4-saturated (3S)-3-hydroxyacyl-CoA  (cytosol)
   Genes: (C_linearis_contig66_13882_1) or (C_linearis_contig11_1390_1) or (C_linearis_contig11_1278_1) or (C_linearis_contig2_4725_1) or (C_linearis_contig43_10643_1) or (C_linearis_contig53_12264_1) or (C_linearis_contig6_12987_1) or (C_linearis_contig6_13133_1)

3. 3-hydroxyacyl-CoA dehydrogenase
   a 2,3,4-saturated (3S)-3-hydroxyacyl-CoA + NAD+ => a 2,3,4-saturated 3-oxoacyl-CoA + NADH + H+  (cytosol)
   Genes: (C_linearis_contig11_1278_1) or (C_linearis_contig62_13486_1) or (C_linearis_contig2_4725_1) or (C_linearis_contig39_9686_1) or (C_linearis_contig53_12264_1) or (C_linearis_contig6_13133_1) or (C_linearis_contig75_15130_1) or (C_linearis_contig13_2333_1) or (C_linearis_contig6_13002_1) or (C_linearis_contig62_13488_1)

Subsystem: methyl ketone biosynthesis (engineered)